One carbon pool by folate in unclassified Lachnoclostridium (metagenomic species pangenome msp_1048)
Subsystem of Gut microbiome atlas model msp_1048, a genome-scale metabolic model of unclassified Lachnoclostridium (metagenomic species pangenome msp_1048). It holds 17 reactions.
The model file names no subsystems; reactions are grouped by the subsystem or pathway that their identifiers have in BiGG, VMH, KEGG or MetaCyc, so a group may be only a fragment of its pathway.

- NADH + H+ + Dihydrofolate => NAD + Tetrahydrofolate in the cytosol. 5,6,7,8-Tetrahydrofolate:NAD+ oxidoreductase (EC 1.5.1.3), no gene assigned.
- ATP + Formate + Tetrahydrofolate => ADP + Phosphate + 10-Formyltetrahydrofolate in the cytosol. Formate:tetrahydrofolate ligase (ADP-forming) (EC 3.5.4.9, 6.3.4.3), no gene assigned.
- H2O + 5-10-Methenyltetrahydrofolate <=> H+ + 10-Formyltetrahydrofolate in the cytosol. 5,10-Methenyltetrahydrofolate 5-hydrolase(decyclizing) (EC 3.5.4.9, 6.3.4.3), no gene assigned.
- 10-Formyltetrahydrofolate + L-Methionyl-tRNA => H+ + Tetrahydrofolate + N-Formylmethionyl-tRNA in the cytosol. 10-Formyltetrahydrofolate:L-methionyl-tRNA N-formyltransferase (EC 2.1.2.9), no gene assigned.
- 2 NADP + Tetrahydrofolate => 2 NADPH + 2 H+ + Folate in the cytosol. dihydrofolate reductase (EC 1.5.1.3), no gene assigned.
- 2 NAD + Tetrahydrofolate <=> 2 NADH + 2 H+ + Folate in the cytosol. 5,6,7,8-Tetrahydrofolate:NAD+ oxidoreductase (EC 1.5.1.3), no gene assigned.
- NADPH + H+ + Dihydrofolate => NADP + Tetrahydrofolate in the cytosol. 5,6,7,8-Tetrahydrofolate:NADP+ oxidoreductase (EC 1.5.1.3), no gene assigned.
- NADP + 5-10-Methylenetetrahydrofolate <=> NADPH + 5-10-Methenyltetrahydrofolate in the cytosol. 5,10-methylenetetrahydrofolate:NADP+ oxidoreductase (EC 1.5.1.5), no gene assigned.
- H2O + 5-10-Methenyltetrahydrofolate <=> H+ + 5-Formyltetrahydrofolate in the cytosol. S-Aminomethyldihydrolipoylprotein:(6S)-tetrahydrofolate (EC 2.1.2.10), no gene assigned.
- ATP + 5-Formyltetrahydrofolate => ADP + Phosphate + 5-10-Methenyltetrahydrofolate in the cytosol. 5-Formyltetrahydrofolate cyclo-ligase (ADP-forming) (EC 6.3.3.2), no gene assigned.
- H2O + 5-10-Methenyltetrahydrofolate + GAR => 2 H+ + Tetrahydrofolate + N-Formyl-GAR in the cytosol. rxn03005 (EC 2.1.2.2), no gene assigned.
- L-Glutamate + 5-Formyltetrahydrofolate => H+ + Tetrahydrofolate + N-Formyl-L-glutamate in the cytosol. 5-Formyltetrahydrofolate:L-glutamate N-formiminotransferase (EC 2.1.2.5), no gene assigned.
- NADPH + H+ + 5-10-Methylenetetrahydrofolate => NADP + 5-Methyltetrahydrofolate in the cytosol. 5-methyltetrahydrofolate:NADP+ oxidoreductase (EC 1.5.1.20, 1.7.99.5), no gene assigned.
- NAD + Dihydrofolate => NADH + H+ + Folate in the cytosol. Dihydrofolate:NAD+ oxidoreductase (EC 1.5.1.3), no gene assigned.
- NADP + Dihydrofolate => NADPH + H+ + Folate in the cytosol. Dihydrofolate:NADP+ oxidoreductase (EC 1.5.1.3), no gene assigned.
- 2 H+ + 5-Formiminotetrahydrofolate => NH3 + 5-10-Methenyltetrahydrofolate in the cytosol. 5-Formiminotetrahydrofolate ammonia-lyase (cyclizing) (EC 4.3.1.4), no gene assigned.
- NADH + H+ + 5-10-Methylenetetrahydrofolate => NAD + 5-Methyltetrahydrofolate in the cytosol. 5-methyltetrahydrofolate:NAD+ oxidoreductase (EC 1.5.1.20), no gene assigned.